Pathway: Homologous recombination - Brevibacterium casei
KEGG pathway bcau03440
Organism: Brevibacterium casei (Prokaryotes > Bacteria > Actinomycetota > Brevibacterium)
Genes are placed on KEGG's reference pathway by orthology. The organism may not use every step.
Only part of this genome's gene assignments is listed here.
Class: Genetic Information Processing > Replication and repair

Homologous recombination (HR) is essential for the accurate repair of DNA double-strand breaks (DSBs), potentially lethal lesions. HR takes place in the late S-G2 phase of the cell cycle and involves the generation of a single-stranded region of DNA, followed by strand invasion, formation of a Holliday junction, DNA synthesis using the intact strand as a template, branch migration and resolution. It is investigated that RecA/Rad51 family proteins play a central role. The breast cancer susceptibility protein Brca2 and the RecQ helicase BLM (Bloom syndrome mutated) are tumor suppressors that maintain genome integrity, at least in part, through HR.

Genes:
ruvC (I6G59_13580): crossover junction endodeoxyribonuclease RuvC [K01159; EC 3.1.21.10]
dnaB (I6G59_03670): replicative DNA helicase [K02314; EC 5.6.2.3]
polA (I6G59_13250): DNA polymerase I [K02335; EC 2.7.7.7]
dnaE (I6G59_14120): DNA polymerase III subunit alpha [K02337; EC 2.7.7.7]
dnaN (I6G59_03855): DNA polymerase III subunit beta [K02338; EC 2.7.7.7]
holA (I6G59_13725): DNA polymerase III subunit delta [K02340; EC 2.7.7.7]
ruvA (I6G59_13565): holliday junction DNA helicase RuvA [K03550]
ruvB (I6G59_13560): holliday junction DNA helicase RuvB [K03551; EC 5.6.2.4]
recA (I6G59_14930): recombination protein RecA [K03553]
recO (I6G59_13880): DNA repair protein RecO (recombination protein O) [K03584]
recF (I6G59_03860): DNA replication and repair protein RecF [K03629]
recN (I6G59_14510): DNA repair protein RecN (Recombination protein N) [K03631]
I6G59_09315: UvrD-helicase domain-containing protein [K03657; EC 5.6.2.4]
I6G59_11170: ATP-dependent DNA helicase UvrD2 [K03657; EC 5.6.2.4]
recR (I6G59_07625): recombination protein RecR [K06187]
